Organism: Mus musculus (translated from human by orthology)
Evidence: text mining, prediction, high-throughput screens or automatic expansion of pathway diagrams; not curated as such by hand

Text-mined or predicted regulation:
1. Transcription factors without a cited paper, each regulates transcription of [this gene product]: Ctcf, Foxa1 [PAZAR, DoRothEA confidence D]

Target: Or2a25
Identifier: Q3MI36